MapMan bin: Protein homeostasis > proteolysis > threonine-type peptidase activities
Species: Tarenaya hassleriana
Database: MapMan bin assignment (PLAZA 5.0)
Identifier: 19.4.4
Parent bin: Protein homeostasis > proteolysis
Child terms with annotated genes: Protein homeostasis > proteolysis > threonine-type peptidase activities > T3-class gamma-glutamyl transpeptidase (GGT) (2)

Protein homeostasis > proteolysis > threonine-type peptidase activities > T3-class gamma-glutamyl transpeptidase (GGT) (2):
THA.LOC104807716, THA.LOC104814583
